Organism: Asparagus officinalis
Source: MapMan bin assignment (PLAZA 5.0)

Triacylglycerol lipase activities (14):
evm.TU.AsparagusV1_05.944.V1.1, evm.TU.AsparagusV1_Unassigned.228.V1.1, evm.TU.AsparagusV1_06.1798.V1.1, evm.TU.AsparagusV1_01.3020.V1.1, evm.TU.AsparagusV1_02.203.V1.1, evm.TU.AsparagusV1_05.682.V1.1, evm.TU.AsparagusV1_05.3214.V1.1, evm.TU.AsparagusV1_05.3203.V1.1, evm.TU.AsparagusV1_07.950.V1.1, evm.TU.AsparagusV1_02.1871.V1.1, evm.TU.AsparagusV1_04.1344.V1.1, evm.TU.AsparagusV1_01.3216.V1.1, evm.TU.AsparagusV1_06.310.V1.1, evm.TU.AsparagusV1_02.202.V1.1

Phospholipase activities (33):
evm.TU.AsparagusV1_02.1832.V1.1, evm.TU.AsparagusV1_07.1695.V1.1, evm.TU.AsparagusV1_01.1027.V1.1, evm.TU.AsparagusV1_07.3683.V1.1, evm.TU.AsparagusV1_08.2027.V1.1, evm.TU.AsparagusV1_07.1461.V1.1, evm.TU.AsparagusV1_02.1110.V1.1, evm.TU.AsparagusV1_06.1132.V1.1, evm.TU.AsparagusV1_05.130.V1.1, evm.TU.AsparagusV1_04.1915.V1.1, evm.TU.AsparagusV1_04.2038.V1.1, evm.TU.AsparagusV1_03.1523.V1.1, evm.TU.AsparagusV1_07.1320.V1.1, evm.TU.AsparagusV1_05.3493.V1.1, evm.TU.AsparagusV1_04.2783.V1.1, evm.TU.AsparagusV1_04.2784.V1.1, evm.TU.AsparagusV1_03.393.V1.1, evm.TU.AsparagusV1_08.726.V1.1, evm.TU.AsparagusV1_10.479.V1.1, evm.TU.AsparagusV1_01.335.V1.1, evm.TU.AsparagusV1_07.3446.V1.1, evm.TU.AsparagusV1_08.492.V1.1, evm.TU.AsparagusV1_08.3370.V1.1, evm.TU.AsparagusV1_Unassigned.333.V1.1, evm.TU.AsparagusV1_05.2699.V1.1,
evm.TU.AsparagusV1_01.2586.V1.1, evm.TU.AsparagusV1_10.1478.V1.1, evm.TU.AsparagusV1_04.1671.V1.1, evm.TU.AsparagusV1_08.491.V1.1, evm.TU.AsparagusV1_07.1000.V1.1, evm.TU.AsparagusV1_09.586.V1.1, evm.TU.AsparagusV1_10.156.V1.1, evm.TU.AsparagusV1_03.1907.V1.1

Fatty acid (23):
evm.TU.AsparagusV1_Unassigned.46.V1.1, evm.TU.AsparagusV1_07.2628.V1.1, evm.TU.AsparagusV1_07.2383.V1.1, evm.TU.AsparagusV1_02.1818.V1.1, evm.TU.AsparagusV1_02.2138.V1.1, evm.TU.AsparagusV1_04.304.V1.1, evm.TU.AsparagusV1_07.3784.V1.1, evm.TU.AsparagusV1_06.117.V1.1, evm.TU.AsparagusV1_10.197.V1.1, evm.TU.AsparagusV1_04.2185.V1.1, evm.TU.AsparagusV1_05.125.V1.1, evm.TU.AsparagusV1_02.2137.V1.1, evm.TU.AsparagusV1_04.2470.V1.1, evm.TU.AsparagusV1_08.2450.V1.1, evm.TU.AsparagusV1_01.2040.V1.1, evm.TU.AsparagusV1_05.515.V1.1, evm.TU.AsparagusV1_07.1407.V1.1, evm.TU.AsparagusV1_10.621.V1.1, evm.TU.AsparagusV1_03.973.V1.1, evm.TU.AsparagusV1_09.626.V1.1, evm.TU.AsparagusV1_01.3132.V1.1, evm.TU.AsparagusV1_07.1832.V1.1, evm.TU.AsparagusV1_01.1766.V1.1

Glycerol (6):
evm.TU.AsparagusV1_02.1918.V1.1, evm.TU.AsparagusV1_05.3481.V1.1, evm.TU.AsparagusV1_03.3129.V1.1, evm.TU.AsparagusV1_07.2295.V1.1, evm.TU.AsparagusV1_04.1294.V1.1, evm.TU.AsparagusV1_07.1538.V1.1

Sphingolipid (12):
evm.TU.AsparagusV1_01.2569.V1.1 evm.TU.AsparagusV1_02.267.V1.1 evm.TU.AsparagusV1_02.521.V1.1 evm.TU.AsparagusV1_03.2334.V1.1 evm.TU.AsparagusV1_04.139.V1.1 evm.TU.AsparagusV1_05.860.V1.1 evm.TU.AsparagusV1_07.3943.V1.1 evm.TU.AsparagusV1_07.74.V1.1 evm.TU.AsparagusV1_09.1365.V1.1 evm.TU.AsparagusV1_09.373.V1.1 evm.TU.AsparagusV1_10.289.V1.1 evm.TU.AsparagusV1_10.925.V1.1

MapMan bin: Lipid metabolism > lipid degradation
Identifier: 5.7
Parent bin: Lipid metabolism
Child terms with annotated genes: Lipid metabolism > lipid degradation > triacylglycerol lipase activities (14); Lipid metabolism > lipid degradation > phospholipase activities (33); Lipid metabolism > lipid degradation > fatty acid degradation (23); Lipid metabolism > lipid degradation > glycerol metabolism (6); Lipid metabolism > lipid degradation > sphingolipid degradation (12)
